A KEGG organism pathway
Organism: Dokdonia sp. 4H-3-7-5 (Prokaryotes > Bacteria > Bacteroidota > Dokdonia)
The steps and any description are KEGG's general ones. This genome's genes are matched to them by orthology.

Reaction sequence 1 (genes listed for only part of it)
1) L-Tyrosine <=> 3-(4-Hydroxyphenyl)pyruvate. L-Tyrosine + 2-Oxoglutarate <=> 3-(4-Hydroxyphenyl)pyruvate + L-Glutamate (R00734, EC 2.6.1.1, 2.6.1.9). Catalysed by aspartate aminotransferase: Krodi_1869, Krodi_1786; histidinol-phosphate aminotransferase: Krodi_2558.
2) 3-(4-Hydroxyphenyl)pyruvate => Homogentisate. 3-(4-Hydroxyphenyl)pyruvate + Oxygen <=> Homogentisate + CO2 (R02521, EC 1.13.11.27). Catalysed by 4-hydroxyphenylpyruvate dioxygenase: Krodi_0878.
3) Homogentisate => 4-Maleylacetoacetate. Homogentisate + Oxygen <=> 4-Maleylacetoacetate (R02519, EC 1.13.11.5). Catalysed by homogentisate 1,2-dioxygenase: Krodi_0880.
4) 4-Maleylacetoacetate => 4-Fumarylacetoacetate. Reaction R03181. No gene is listed for this step.
5) 4-Fumarylacetoacetate => Acetoacetate + Fumarate. Acetoacetate + Fumarate <=> 4-Fumarylacetoacetate + H2O (R01364, EC 3.7.1.2). Catalysed by fumarylacetoacetase: Krodi_2421.

Further reactions
  3,4-Dihydroxy-L-phenylalanine => Dopamine. 3,4-Dihydroxy-L-phenylalanine <=> Dopamine + CO2 (R02080, EC 4.1.1.28). Catalysed by aromatic-L-amino-acid/L-tryptophan decarboxylase: Krodi_1027.
  L-Tyrosine => Tyramine. L-Tyrosine <=> Tyramine + CO2 (R00736, EC 4.1.1.28). Catalysed by aromatic-L-amino-acid/L-tryptophan decarboxylase: Krodi_1027.
  Tyramine => 4-Hydroxyphenylacetaldehyde. Tyramine + H2O + Oxygen <=> 4-Hydroxyphenylacetaldehyde + Ammonia + Hydrogen peroxide (R02382, EC 1.4.3.4). Catalysed by monoamine oxidase: Krodi_2517.
  Succinate semialdehyde => Succinate. Succinate semialdehyde + NAD+ + H2O <=> Succinate + NADH + H+ (R00713, EC 1.2.1.16). Catalysed by succinate-semialdehyde dehydrogenase / glutarate-semialdehyde dehydrogenase: Krodi_2485, Krodi_2664.
  Succinate semialdehyde => Succinate. Succinate semialdehyde + NADP+ + H2O <=> Succinate + NADPH + H+ (R00714, EC 1.2.1.16, 1.2.1.79). Catalysed by succinate-semialdehyde dehydrogenase / glutarate-semialdehyde dehydrogenase: Krodi_2485, Krodi_2664.
  Dopamine => 3,4-Dihydroxyphenylacetaldehyde. Dopamine + H2O + Oxygen <=> 3,4-Dihydroxyphenylacetaldehyde + Ammonia + Hydrogen peroxide (R04300, EC 1.4.3.4). Catalysed by monoamine oxidase: Krodi_2517.
  3-Methoxytyramine => 3-Methoxy-4-hydroxyphenylacetaldehyde. 3-Methoxytyramine + H2O + Oxygen <=> 3-Methoxy-4-hydroxyphenylacetaldehyde + Hydrogen peroxide + Ammonia (R04890, EC 1.4.3.4). Catalysed by monoamine oxidase: Krodi_2517.
  L-Noradrenaline => 3,4-Dihydroxymandelaldehyde. L-Noradrenaline + H2O + Oxygen <=> 3,4-Dihydroxymandelaldehyde + Ammonia + Hydrogen peroxide (R02532, EC 1.4.3.4). Catalysed by monoamine oxidase: Krodi_2517.
  L-Normetanephrine => 3-Methoxy-4-hydroxyphenylglycolaldehyde. L-Normetanephrine + H2O + Oxygen <=> 3-Methoxy-4-hydroxyphenylglycolaldehyde + Ammonia + Hydrogen peroxide (R04893, EC 1.4.3.4). Catalysed by monoamine oxidase: Krodi_2517.
  L-Adrenaline => 3,4-Dihydroxymandelaldehyde. L-Adrenaline + H2O + Oxygen <=> 3,4-Dihydroxymandelaldehyde + Methylamine + Hydrogen peroxide (R02919, EC 1.4.3.4). Catalysed by monoamine oxidase: Krodi_2517.
  L-Metanephrine => 3-Methoxy-4-hydroxyphenylglycolaldehyde. L-Metanephrine + H2O + Oxygen <=> 3-Methoxy-4-hydroxyphenylglycolaldehyde + Hydrogen peroxide + Methylamine (R04894, EC 1.4.3.4). Catalysed by monoamine oxidase: Krodi_2517.

This pathway is Tyrosine metabolism - Dokdonia sp. 4H-3-7-5.
KEGG pathway kdi00350
Class: Metabolism > Amino acid metabolism
